Organism: Wickerhamiella sorbophila. Proteins placed by automatic annotation (unreviewed entries).

Other members. Genes: B9G98_02592 (A0A2T0FIZ0)

Pathway: L-alanine degradation via transaminase pathway (amino-acid degradation) in Wickerhamiella sorbophila.
